L-threonine biosynthesis in Gordonia otitidis NBRC 100426

Class: Amino-acid biosynthesis. Proteins placed by automatic annotation (unreviewed entries).

Sub-pathway: L-threonine from L-aspartate
Step 1 of 5: aspartate kinase (EC 2.7.2.4). Genes: ask (GOOTI_035_00210, H5THL4)
  L-aspartate + ATP = 4-phospho-L-aspartate + ADP [RHEA:23776]
Step 2 of 5: aspartate-semialdehyde dehydrogenase (EC 1.2.1.11). Genes: asd (GOOTI_035_00220, H5THL5)
  L-aspartate 4-semialdehyde + phosphate + NADP(+) = 4-phospho-L-aspartate + NADPH + H(+) [RHEA:24284]
Step 3 of 5: homoserine dehydrogenase (EC 1.1.1.3). Genes: hom (GOOTI_227_00350, H5TSW0)
  L-homoserine + NAD(+) = L-aspartate 4-semialdehyde + NADH + H(+) [RHEA:15757]
  L-homoserine + NADP(+) = L-aspartate 4-semialdehyde + NADPH + H(+) [RHEA:15761]
Step 4 of 5: homoserine kinase (EC 2.7.1.39). Genes: thrB (GOOTI_227_00330, H5TSV8)
  L-homoserine + ATP = O-phospho-L-homoserine + ADP + H(+) [RHEA:13985]
Step 5 of 5: threonine synthase (EC 4.2.3.1). Genes: thrC (GOOTI_227_00340, H5TSV9)
  O-phospho-L-homoserine + H2O = L-threonine + phosphate [RHEA:10840]
